One subsystem of 280871.6 (emmamglass/ProbioticsAndWomensHealth), a genome-scale metabolic model of Mycolicibacterium llatzerense: 9 reactions and 44 genes.
The model file names no subsystems; reactions are grouped by the subsystem or pathway that their identifiers have in BiGG, VMH, KEGG or MetaCyc, so a group may be only a fragment of its pathway.
The model names genes by KEGG entries, such as mrh:MycrhN_0463. These are probably homologs, not this organism's own genes.

1. Chloroacetaldehyde:NAD+ oxidoreductase, EC 1.2.1.-, 1.2.1.3
   2-Chloroethanal + H2O + NAD <-> Chloroacetic acid + NADH + 2 H+  (cytosol)
   Genes: mrh:MycrhN_0463 or mcb:Mycch_2488 or myn:MyAD_15390 or mnv:MNVI_29360 or mthn:4412656_00421 or mhas:MHAS_04151 or msa:Mycsm_05371 or bxe:Bxe_A0172 or mpa:MAP_1658 or mdx:BTO20_34820 or msb:LJ00_23735 or mit:OCO_33880 or mcht:MCHIJ_20770

2. cis-1,3-Dichloropropene chlorohydrolase, EC 3.8.1.5
   cis-1,3-Dichloropropene + H2O <-> H+ + Cl- + cis-3-Chloro-2-propene-1-ol  (cytosol)
   Genes: msd:MYSTI_07500 or mict:FIU95_07325 or mrh:MycrhN_3875 or nod:FOH10_20845

3. 1,2-Dichloroethane halidohydrolase, EC 3.8.1.5
   Dutch liquid + H2O <-> 2-Chloroethanol + H+ + Cl-  (cytosol)
   Genes: msd:MYSTI_07500 or mict:FIU95_07325 or mrh:MycrhN_3875 or nod:FOH10_20845

4. trans-1,3-Dichloropropene chlorohydrolase, EC 3.8.1.5
   trans-1,3-Dichloropropene + H2O <-> trans-3-Chloro-2-propene-1-ol + H+ + Cl-  (cytosol)
   Genes: msd:MYSTI_07500 or mict:FIU95_07325 or mrh:MycrhN_3875 or nod:FOH10_20845

5. cis-3-Chloro-2-propene-1-ol:NAD+ oxidoreductase, EC 1.1.1.1
   cis-3-Chloro-2-propene-1-ol + NAD <-> NADH + H+ + cis-3-Chloroallyl aldehyde  (cytosol)
   Genes: bul:BW21_1944 or bpe:BP0777 or efq:DR75_2149 or mmc:Mmcs_1096 or mdr:MDOR_25280 or mmc:Mmcs_1713 or msm:MSMEG_0127 or mdu:MDUV_31790 or ret:RHE_CH00460 or laj:A0128_04240 or myv:G155_05085 or halr:EFA46_010005 or mhas:MHAS_03650 or mkm:Mkms_0513 or nfa:NFA_35620 or mdx:BTO20_03150 or gpo:GPOL_c28920 or msa:Mycsm_01089 or bts:Btus_1061 or mdx:BTO20_35350 or rha:RHA1_ro11170 or mdx:BTO20_12475

6. rxn06890, EC 1.2.1.3
   cis-3-Chloroallyl aldehyde + H2O -> cis-3-Chloroacrylic acid + 3 H+  (cytosol)
   Genes: mrh:MycrhN_0463 or mcb:Mycch_2488 or myn:MyAD_15390 or mnv:MNVI_29360 or mthn:4412656_00421 or mhas:MHAS_04151 or msa:Mycsm_05371 or bxe:Bxe_A0172 or mpa:MAP_1658 or mdx:BTO20_34820 or msb:LJ00_23735 or mit:OCO_33880 or mcht:MCHIJ_20770

7. ethylene oxide hydrolase, EC 3.3.2.10
   1,2-Ethanediol -> Ethylene oxide + H2O  (cytosol)
   Genes: tbh:Tbon_07320 or sch:Sphch_3450

8. Reduced Ferredoxin:Acetylene Oxidoreductase (Atp-Hydrolysing), EC 1.18.6.1
   Ethyne + H2O + ATP + H+ + Reducedferredoxin <-> Ethylene + ADP + Phosphate + Oxidizedferredoxin  (cytosol)
   Genes: dku:Desku_2205 or mig:Metig_1419

9. Formaldehyde dehydrogenase, EC 1.2.1.46
   H2O + NAD + Formaldehyde <-> NADH + Formate + 2 H+  (cytosol)
   Genes: malk:MalAC0309_0109

Subsystem: Chloroalkane and chloroalkene degradation